DTTP biosynthesis in Rufibacter tibetensis

Class: Pyrimidine metabolism. Proteins placed by automatic annotation (unreviewed entries).

Member: thymidylate synthase (EC 2.1.1.45). Genes: thyA (DC20_19825, A0A0P0D1R5)
  dUMP + (6R)-5,10-methylene-5,6,7,8-tetrahydrofolate = 7,8-dihydrofolate + dTMP [RHEA:12104]
